Pathway: TGF-beta signaling pathway - Myotis myotis (greater mouse-eared bat)
KEGG pathway mmyo04350
Organism: Myotis myotis (greater mouse-eared bat) (Eukaryotes > Animals > Mammals > Chiroptera)
The steps and any description are KEGG's general ones. This genome's genes are matched to them by orthology.
Class: Environmental Information Processing > Signal transduction

[Interactions and regulation (reference wiring, genes placed by orthology)]
BMP2/BMP4/BMP6 activates BMPR1A/BMPR1B/ACVR1.
BMPR1A/BMPR1B/ACVR1 activates SMAD1/SMAD5/SMAD9 by phosphorylation.
BMPR1A/BMPR1B/ACVR1 binds BMPR2/ACVR2A and the complex of HJV + NEO1.
INHBB activates BMPR1A/BMPR1B/ACVR1.
The complex of SMAD4 + SMAD1/SMAD5/SMAD9 induces expression of HAMP.
The complex of Fe3+ + TF activates TFRC.
TFRC activates the complex of TFR2 + HFE.
The complex of TFR2 + HFE binds HJV.
Fe3+ binds TF.
NEO1 binds HJV.
RGMA/RGMB binds BMPR1A/BMPR1B/ACVR1.
SMAD1/SMAD5/SMAD9 activates SMAD4.
HFE binds TFR2.
GREM1/GREM2 inhibits BMP2 group (BMP2, BMP4, BMP5, BMP6, BMP7, BMP8B, GDF5, GDF6, GDF7, AMH, 118675493 [BMP8]).
BMP2 group activates BMPR2/AMHR2.
NBL1 inhibits BMP2 group.
CHRD inhibits BMP2 group.
BMP2/BMP4 activates BMPR1A/BMPR1B/ACVR1.
NOG inhibits BMP2 group.
BAMBI inhibits BMPR1A/BMPR1B/ACVR1.
The complex of SMAD4 + SMAD1/SMAD5/SMAD9 induces expression of ID1 group (ID1, ID2, ID3, ID4).
MAPK3/MAPK1 inhibits SMAD1/SMAD5/SMAD9 and SMAD2/SMAD3.
SMAD2/SMAD3 activates SMAD4.
TMEM53 inhibits SMAD1/SMAD5/SMAD9.
LEMD3 inhibits SMAD1/SMAD5/SMAD9 and SMAD2/SMAD3.
THBS1 inhibits LTBP1.
LTBP1 inhibits TGFB1/TGFB2/TGFB3.
TGFB1/TGFB2/TGFB3 activates TGFBR2.
TGFBR2 activates RHOA/118664539 [RHOA] and PPP2R1A group (PPP2R1A, PPP2R1B, PPP2CB, PPP2CA).
PPP2R1A group activates RPS6KB2 group (RPS6KB2, RPS6KB1, 118649569 [RPS6KB], 118649570 [RPS6KB]) by dephosphorylation.
RHOA/118664539 [RHOA] activates ROCK1.
DCN inhibits TGFB1/TGFB2/TGFB3.
IFNG indirectly activates SMAD6/SMAD7.
SMAD6/SMAD7 inhibits SMAD2/SMAD3 and SMAD1/SMAD5/SMAD9.
SMAD6/SMAD7 binds SMURF1/SMURF2.
SMURF1/SMURF2 inhibits the complex of TGFBR2 + TGFBR1.
118679652 [TNF] indirectly activates SMAD6/SMAD7.
BAMBI inhibits TGFBR1.
TGFBR1 activates SMAD2/SMAD3 by phosphorylation.
ZFYVE16/ZFYVE9 dissociates from SMAD2/SMAD3.
The complex of SMAD4 + SMAD2/SMAD3 activates the complex of TFDP1 + E2F5/E2F4 + RBL1.
The complex of TFDP1 + E2F5/E2F4 + RBL1 represses expression of MYC.
MYC inhibits CDKN2B.
The complex of SKP1 group (SKP1, 118659056 [SKP1], 118667519 [SKP1], 118669808 [SKP1], 118672352 [SKP1]) + CUL1/118677220 [CUL1] + RBX1 group (RBX1, 118659026 [RBX1], 118663966 [RBX1], 118663967 [RBX1]) inhibits SMAD2/SMAD3.
SKI binds the complex of NCOR1 + SKIL + HDAC2 group (HDAC2, HDAC1, 118664991 [HDAC1_2], 118665982 [HDAC1_2]) + SIN3A.
The complex of SKI + NCOR1 + SKIL + HDAC2 group + SIN3A inhibits SMAD4.
FMOD inhibits TGFB1/TGFB2/TGFB3.
EMP3 binds TGFBR2.
LRRC32/NRROS activates TGFB1/TGFB2/TGFB3 by binding.
TGIF1/TGIF2 inhibits SMAD2/SMAD3.
The complex of SP1 + EP300/CREBBP induces expression of CDKN2B.
FST inhibits INHBA group (INHBA, INHBB, INHBC, INHBE).
INHBA group activates ACVR2A/ACVR2B.
INHBA group inhibits TGFB1/TGFB2/TGFB3 and NODAL.
NODAL activates ACVR2A/ACVR2B.
IGSF1 inhibits ACVR1/ACVR1B.
ACVR1/ACVR1B activates SMAD2/SMAD3 by phosphorylation.
BAMBI inhibits ACVR1/ACVR1B.
ACVR1B/ACVR1C activates SMAD2/SMAD3 by phosphorylation.
The complex of SMAD4 + SMAD2/SMAD3 induces expression of PITX2.

[Genes]
SKP1 (118657630): S-phase kinase-associated protein 1 [K03094]
118659056: S-phase kinase-associated protein 1-like [K03094]
118667519: S-phase kinase-associated protein 1-like [K03094]
118669808: S-phase kinase-associated protein 1-like isoform X1 [K03094]
118672352: S-phase kinase-associated protein 1-like [K03094]
118679652: tumor necrosis factor superfamily, member 2 [K03156]
CUL1 (118666292): cullin-1 isoform X1 [K03347]
118677220: cullin-1-like [K03347]
PPP2R1A (118649206): serine/threonine-protein phosphatase 2A 65 kDa regulatory subunit A alpha isoform [K03456]
PPP2R1B (118664327): serine/threonine-protein phosphatase 2A 65 kDa regulatory subunit A beta isoform isoform X1 [K03456]
RBX1 (118650853): E3 ubiquitin-protein ligase RBX1 isoform X1 [K03868; EC 2.3.2.32]
118659026: E3 ubiquitin-protein ligase RBX1-like [K03868; EC 2.3.2.32]
118663966: E3 ubiquitin-protein ligase RBX1-like [K03868; EC 2.3.2.32]
118663967: E3 ubiquitin-protein ligase RBX1-like [K03868; EC 2.3.2.32]
MAPK3 (118656605): mitogen-activated protein kinase 3 [K04371; EC 2.7.11.24]
MAPK1 (118678650): mitogen-activated protein kinase 1 isoform X1 [K04371; EC 2.7.11.24]
MYC (118670599): myc proto-oncogene protein [K04377]
PPP2CB (118650809): serine/threonine-protein phosphatase 2A catalytic subunit beta isoform isoform X1 [K04382; EC 3.1.3.16]
PPP2CA (118658020): serine/threonine-protein phosphatase 2A catalytic subunit alpha isoform [K04382; EC 3.1.3.16]
TGFBR2 (118668257): TGF-beta receptor type-2 [K04388; EC 2.7.11.30]
EP300 (118651024): histone acetyltransferase p300 isoform X1 [K04498; EC 2.3.1.48]
CREBBP (118656434): CREB-binding protein isoform X1 [K04498; EC 2.3.1.48]
SMAD2 (118662725): mothers against decapentaplegic homolog 2 isoform X1 [K04500]
SMAD4 (118662909): mothers against decapentaplegic homolog 4 [K04501]
118664539: transforming protein RhoA-like isoform X1 [K04513]
RHOA (118668483): transforming protein RhoA [K04513]
ROCK1 (118662528): rho-associated protein kinase 1 isoform X1 [K04514; EC 2.7.11.39]
NCOR1 (118649372): nuclear receptor corepressor 1 isoform X1 [K04650]
CHRD (118677359): chordin [K04657]
NOG (118672449): noggin [K04658]
DCN (118650340): decorin [K04660]
FST (118656266): follistatin isoform X1 [K04661]
BMP4 (118655552): bone morphogenetic protein 4 isoform X1 [K04662]
BMP5 (118660683): bone morphogenetic protein 5 [K04663]
GDF5 (118663453): growth differentiation factor 5 [K04664]
AMH (118658026): anti-mullerian hormone [K04665]
NODAL (118670104): nodal [K04666]
INHBA (118665963): inhibin beta A chain [K04667]
ACVR2A (118662002): activin receptor type-2A isoform X1 [K04670; EC 2.7.11.30]
BMPR2 (118662104): bone morphogenetic protein receptor type-2 isoform X1 [K04671; EC 2.7.11.30]
AMHR2 (118650665): LOW QUALITY PROTEIN: anti-Muellerian hormone type-2 receptor [K04672; EC 2.7.11.30]
BMPR1A (118679349): bone morphogenetic protein receptor type-1A [K04673; EC 2.7.11.30]
TGFBR1 (118667263): TGF-beta receptor type-1 isoform X1 [K04674; EC 2.7.11.30]
ACVR1 (118661292): activin receptor type-1 isoform X1 [K04675; EC 2.7.11.30]
SMAD1 (118658070): mothers against decapentaplegic homolog 1 [K04676]
SMAD6 (118654281): mothers against decapentaplegic homolog 6 [K04677]
SMURF1 (118659357): E3 ubiquitin-protein ligase SMURF1 isoform X1 [K04678; EC 2.3.2.26]
SMURF2 (118671580): E3 ubiquitin-protein ligase SMURF2 isoform X1 [K04678; EC 2.3.2.26]
ZFYVE16 (118656051): MAD, mothers against decapentaplegic interacting protein [K04679]
ZFYVE9 (118675177): MAD, mothers against decapentaplegic interacting protein [K04679]
ID1 (118663419): DNA-binding protein inhibitor ID-1 [K04680]
RBL1 (118663055): retinoblastoma-like protein 1 isoform X1 [K04681]
E2F5 (118670448): transcription factor E2F5 isoform X1 [K04682]
E2F4 (118674002): transcription factor E2F4 isoform X1 [K04682]
TFDP1 (118650356): transcription factor Dp-1 [K04683]
SP1 (118650196): transcription factor Sp1 [K04684]
CDKN2B (118667590): cyclin-dependent kinase 4 inhibitor B [K04685]
PITX2 (118672933): pituitary homeobox 2 isoform X1 [K04686]
IFNG (118651276): interferon gamma [K04687]
118649569: LOW QUALITY PROTEIN: ribosomal protein S6 kinase beta-2-like [K04688; EC 2.7.11.1]
118649570: ribosomal protein S6 kinase beta-2-like [K04688; EC 2.7.11.1]
RPS6KB2 (118665219): ribosomal protein S6 kinase beta-2 [K04688; EC 2.7.11.1]
RPS6KB1 (118671643): ribosomal protein S6 kinase beta-1 isoform X1 [K04688; EC 2.7.11.1]
HDAC2 (118660079): histone deacetylase 2 isoform X1 [K06067; EC 3.5.1.98]
118664991: histone deacetylase 2-like [K06067; EC 3.5.1.98]
118665982: LOW QUALITY PROTEIN: histone deacetylase 1-like [K06067; EC 3.5.1.98]
HDAC1 (118676336): histone deacetylase 1 isoform X1 [K06067; EC 3.5.1.98]
TFRC (118675500): transferrin receptor protein 1 isoform X1 [K06503]
NEO1 (118675513): neogenin [K06766]
FBN1 (118651508): fibrillin 1 [K06825]
RGMB (118655796): RGM domain family member B [K06847]
FMOD (118673420): fibromodulin [K08121]
BAMBI (118677133): BMP and activin membrane-bound inhibitor [K10162]
SIN3A (118676090): paired amphipathic helix protein Sin3a isoform X1 [K11644]
TGFB1 (118674276): transforming growth factor beta-1 proprotein isoform X1 [K13375]
TGFB2 (118678846): transforming growth factor beta-2 proprotein isoform X1 [K13376]
TGFB3 (118658350): transforming growth factor beta-3 proprotein [K13377]
ACVR1B (118650133): activin receptor type-1B isoform X1 [K13567; EC 2.7.11.30]
ACVR1C (118661942): activin receptor type-1C isoform X1 [K13568; EC 2.7.11.30]
BMPR1B (118671609): bone morphogenetic protein receptor type-1B [K13578; EC 2.7.11.30]
ACVR2B (118668348): activin receptor type-2B isoform X1 [K13596; EC 2.7.11.30]
TF (118668162): serotransferrin isoform X1 [K14736]
BMP6 (118676961): bone morphogenetic protein 6 [K16620]
BMP7 (118663341): bone morphogenetic protein 7 [K16621]
118675493: bone morphogenetic protein 8 [K16622]
BMP8B (118676318): bone morphogenetic protein 8 [K16622]
SMAD5 (118657988): mothers against decapentaplegic homolog 5 [K16790]
SMAD9 (118650053): mothers against decapentaplegic homolog 9 [K16791]
THBS1 (118649603): thrombospondin-1 [K16857]
ID2 (118669307): DNA-binding protein inhibitor ID-2 [K17693]
ID3 (118677117): DNA-binding protein inhibitor ID-3 [K17694]
ID4 (118676571): DNA-binding protein inhibitor ID-4 [K17695]
SKIL (118676022): Ski-like protein [K18499]
TGIF1 (118663003): homeobox protein TGIF1 isoform X1 [K19383]
LEMD3 (118650103): inner nuclear membrane protein Man1 isoform X1 [K19410]
TGIF2 (118662663): homeobox protein TGIF2 [K19553]
NBL1 (118676382): neuroblastoma suppressor of tumorigenicity 1 [K19558]
LTBP1 (118669113): latent transforming growth factor beta binding protein 1 [K19559]
SMAD7 (118662696): mothers against decapentaplegic homolog 7 [K19631]
GDF6 (118670535): growth differentiation factor 6 [K20012]
GDF7 (118668963): growth differentiation factor 7 [K20013]
BMP2 (118662859): bone morphogenetic protein 2 isoform X1 [K21283]
INHBB (118661889): inhibin beta B chain [K22687]
INHBC (118651287): inhibin beta C chain [K22688]
INHBE (118651190): inhibin beta E chain [K22689]
RGMA (118679232): repulsive guidance molecule A [K23096]
HJV (118673431): hemojuvelin [K23100]
HAMP (118673970): hepcidin [K23106]
GREM1 (118649413): gremlin [K23318]
GREM2 (118678853): gremlin [K23318]
THSD4 (118675275): thrombospondin type-1 domain-containing protein 4 [K23377]
SMAD3 (118654312): mothers against decapentaplegic homolog 3 isoform X1 [K23605]
TFR2 (118656950): transferrin receptor protein 2 isoform X1 [K23910]
IGSF1 (118654174): immunoglobulin superfamily member 1 [K26168]
EMP3 (118657501): epithelial membrane protein 3 [K26257]
LRRC32 (118664612): transforming growth factor beta activator LRRC32 [K26316]
NRROS (118677059): transforming growth factor beta activator LRRC33 [K26317]
SKI (118655596): Ski oncogene [K26503]
HFE (118673686): hereditary hemochromatosis protein [K26535]
TMEM53 (118676822): transmembrane protein 53 [K28359]
